# Nitrogen metabolism - Alkaliphilus oremlandii
KEGG pathway aoe00910
Organism: Alkaliphilus oremlandii (Prokaryotes > Bacteria > Clostridia > Alkaliphilus)
Projected from a reference pathway through KEGG orthologs, so not all of it need apply to this organism.
Class: Metabolism > Energy metabolism

Reactions
Nitrogen => Ammonia. 16 ATP + Nitrogen + 8 Reduced ferredoxin + 8 H+ + 16 H2O <=> 16 Orthophosphate + 16 ADP + 8 Oxidized ferredoxin + 2 Ammonia + Hydrogen (R05185, EC 1.18.6.1). Catalysed by nitrogenase iron protein NifH: Clos_0309.
Nitrite => Ammonia. Ammonia + 2 H2O + 6 Ferricytochrome c <=> Nitrite + 6 Ferrocytochrome c + 6 H+ (R05712, EC 1.7.2.2). Catalysed by nitrite reductase (cytochrome c-552): Nitrite reductase (cytochrome (Clos_2363).
Carbamoyl phosphate => Carbamate. ATP + Carbamate <=> ADP + Carbamoyl phosphate (R01395, EC 2.7.2.2). Catalysed by carbamate kinase: Clos_2181.
Ammonia => L-Glutamine. ATP + L-Glutamate + Ammonia <=> ADP + Orthophosphate + L-Glutamine (R00253, EC 6.3.1.2). Catalysed by glutamine synthetase: Clos_2098.
L-Glutamate <=> Ammonia. L-Glutamate + NAD+ + H2O <=> 2-Oxoglutarate + Ammonia + NADH + H+ (R00243, EC 1.4.1.2). Catalysed by glutamate dehydrogenase: Clos_2459.
L-Glutamate <=> Ammonia. L-Glutamate + NADP+ + H2O <=> 2-Oxoglutarate + Ammonia + NADPH + H+ (R00248, EC 1.4.1.13). Catalysed by glutamate synthase (NADPH) small chain: Clos_0064.
L-Glutamine => L-Glutamate. 2 L-Glutamate + NADP+ <=> L-Glutamine + 2-Oxoglutarate + NADPH + H+ (R00114, EC 1.4.1.13). Catalysed by glutamate synthase (NADPH) small chain: Clos_0064.
Hydroxylamine => Ammonia. Ammonia + NAD+ + H2O <=> Hydroxylamine + NADH + H+ (R00143, EC 1.7.99.1). Catalysed by hydroxylamine reductase: Clos_0670, Clos_2435.
2-Nitropropane => Nitrite. Ethylnitronate + Oxygen + Reduced FMN <=> Acetaldehyde + Nitrite + FMN + H2O (R00025, EC 1.13.12.16). Catalysed by nitronate monooxygenase: Clos_2338.
